Menaquinone biosynthesis in Thermolongibacillus altinsuensis

Class: Quinol/quinone metabolism. Proteins placed by automatic annotation (unreviewed entries).

Sub-pathway: menaquinol from 1,4-dihydroxy-2-naphthoate
Step 1 of 2: 1,4-dihydroxy-2-naphthoate polyprenyltransferase (EC 2.5.1.74). Genes: menA (EDD69_11533, A0A4R1QKY7)
  an all-trans-polyprenyl diphosphate + 1,4-dihydroxy-2-naphthoate + H(+) = a 2-demethylmenaquinol + CO2 + diphosphate [RHEA:26478]
Step 2 of 2: demethylmenaquinone methyltransferase (EC 2.1.1.163). Genes: menG (EDD69_101174, A0A4R1QJ96)
  a 2-demethylmenaquinol + S-adenosyl-L-methionine = a menaquinol + S-adenosyl-L-homocysteine + H(+) [RHEA:42640]

Not placed at a step:
Member: o-succinylbenzoate synthase (EC 4.2.1.113). Genes: menC (EDD69_11539, A0A4R1QBJ5)
  (1R,6R)-6-hydroxy-2-succinyl-cyclohexa-2,4-diene-1-carboxylate = 2-succinylbenzoate + H2O [RHEA:10196]
Member: o-succinylbenzoate--CoA ligase (EC 6.2.1.26). Genes: menE (EDD69_11538, A0A4R1QF10)
  2-succinylbenzoate + ATP + CoA = 2-succinylbenzoyl-CoA + AMP + diphosphate [RHEA:17009]
Member: isochorismate synthase (EC 5.4.4.2). Genes: menF (EDD69_11534, A0A4R1QDN2)
  chorismate = isochorismate [RHEA:18985]
Member: 2-succinyl-5-enolpyruvyl-6-hydroxy-3-cyclohexene-1-carboxylic-acid synthase (EC 2.2.1.9). Genes: menD (EDD69_11535, A0A4V2QA03)
  isochorismate + 2-oxoglutarate + H(+) = 5-enolpyruvoyl-6-hydroxy-2-succinyl-cyclohex-3-ene-1-carboxylate + CO2 [RHEA:25593]
Member: 2-succinyl-6-hydroxy-2,4-cyclohexadiene-1-carboxylate synthase (EC 4.2.99.20). Genes: menH (EDD69_11536, A0A4R1QDA1)
  5-enolpyruvoyl-6-hydroxy-2-succinyl-cyclohex-3-ene-1-carboxylate = (1R,6R)-6-hydroxy-2-succinyl-cyclohexa-2,4-diene-1-carboxylate + pyruvate [RHEA:25597]
Member: 1,4-dihydroxy-2-naphthoyl-CoA synthase (EC 4.1.3.36). Genes: menB (EDD69_11537, A0A4R1QJI4)
  2-succinylbenzoyl-CoA + H(+) = 1,4-dihydroxy-2-naphthoyl-CoA + H2O [RHEA:26562]
